Phosphatidylcholine biosynthesis in Haliaeetus albicilla

Class: Phospholipid metabolism. Proteins placed by automatic annotation (unreviewed entries).

Sub-pathway: phosphatidylcholine from phosphocholine
Step 1 of 2: choline-phosphate cytidylyltransferase (EC 2.7.7.15). Genes: Pcyt1a (HALALB_R12016, A0A091PSY4), Pcyt1b (HALALB_R04514, A0A7K7NX49)
  phosphocholine + CTP + H(+) = CDP-choline + diphosphate [RHEA:18997]

Not placed at a step:
Member. Genes: Pemt (HALALB_R09196, A0A7K7MU97)
  1,2-di-(9Z,12Z-octadecadienoyl)-sn-glycero-3-phosphoethanolamine + S-adenosyl-L-methionine = 1,2-di-(9Z,12Z-octadecadienoyl)-sn-glycero-3-phospho-N-methylethanolamine + S-adenosyl-L-homocysteine + H(+) [RHEA:70739]
  1,2-di-(9Z,12Z-octadecadienoyl)-sn-glycero-3-phospho-N-methylethanolamine + S-adenosyl-L-methionine = 1,2-di-(9Z,12Z-octadecadienoyl)-sn-glycero-3-phospho-N,N-dimethylethanolamine + S-adenosyl-L-homocysteine + H(+) [RHEA:70743]
  1,2-di-(9Z,12Z,15Z-octadecatrienoyl)-sn-glycero-3-phospho-N,N-dimethylethanolamine + S-adenosyl-L-methionine = 1,2-di-(9Z,12Z,15Z-octadecatrienoyl)-sn-glycero-3-phosphocholine + S-adenosyl-L-homocysteine + H(+) [RHEA:70759]
  1-hexadecanoyl-2-(4Z,7Z,10Z,13Z,16Z,19Z-docosahexaenoyl)-sn-glycero-3-phospho-N-methylethanolamine + S-adenosyl-L-methionine = 1-hexadecanoyl-2-(4Z,7Z,10Z,13Z,16Z,19Z-docosahexaenoyl)-sn-glycero-3-phospho-N,N-dimethylethanolamine + S-adenosyl-L-homocysteine + H(+) [RHEA:70767]
  1,2-di-(9Z,12Z-octadecadienoyl)-sn-glycero-3-phospho-N,N-dimethylethanolamine + S-adenosyl-L-methionine = 1,2-di-(9Z,12Z-octadecadienoyl)-sn-glycero-3-phosphocholine + S-adenosyl-L-homocysteine + H(+) [RHEA:70747]
  1,2-di-(9Z-octadecenoyl)-sn-glycero-3-phosphoethanolamine + S-adenosyl-L-methionine = 1,2-di-(9Z-octadecenoyl)-sn-glycero-3-phospho-N-methylethanolamine + S-adenosyl-L-homocysteine + H(+) [RHEA:70619]
  1,2-di-(9Z,12Z,15Z-octadecatrienoyl)-sn-glycero-3-phospho-N-methylethanolamine + S-adenosyl-L-methionine = 1,2-di-(9Z,12Z,15Z-octadecatrienoyl)-sn-glycero-3-phospho-N,N-dimethylethanolamine + S-adenosyl-L-homocysteine + H(+) [RHEA:70755]
  1,2-di-(9Z-octadecenoyl)-sn-glycero-3-phospho-N-methylethanolamine + S-adenosyl-L-methionine = 1,2-di-(9Z-octadecenoyl)-sn-glycero-3-phospho-N,N-dimethylethanolamine + S-adenosyl-L-homocysteine + H(+) [RHEA:46112]
  1,2-di-(9Z,12Z,15Z-octadecatrienoyl)-sn-glycero-3-phosphoethanolamine + S-adenosyl-L-methionine = 1,2-di-(9Z,12Z,15Z-octadecatrienoyl)-sn-glycero-3-phospho-N-methylethanolamine + S-adenosyl-L-homocysteine + H(+) [RHEA:70751]
  1,2-di-(9Z-octadecenoyl)-sn-glycero-3-phospho-N,N-dimethylethanolamine + S-adenosyl-L-methionine = 1,2-di-(9Z-octadecenoyl)-sn-glycero-3-phosphocholine + S-adenosyl-L-homocysteine + H(+) [RHEA:70623]
  1-hexadecanoyl-2-(4Z,7Z,10Z,13Z,16Z,19Z-docosahexaenoyl)-sn-glycero-3-phosphoethanolamine + S-adenosyl-L-methionine = 1-hexadecanoyl-2-(4Z,7Z,10Z,13Z,16Z,19Z-docosahexaenoyl)-sn-glycero-3-phospho-N-methylethanolamine + S-adenosyl-L-homocysteine + H(+) [RHEA:70763]
  1-hexadecanoyl-2-(4Z,7Z,10Z,13Z,16Z,19Z-docosahexaenoyl)-sn-glycero-3-phospho-N,N-dimethylethanolamine + S-adenosyl-L-methionine = 1-hexadecanoyl-2-(4Z,7Z,10Z,13Z,16Z,19Z-docosahexaenoyl)-sn-glycero-3-phosphocholine + S-adenosyl-L-homocysteine + H(+) [RHEA:70771]
